Pathway: Vitamin B6 metabolism - Sphingobacteriaceae bacterium GW460-11-11-14-LB5
KEGG pathway sbx00750
Organism: Sphingobacteriaceae bacterium GW460-11-11-14-LB5 (Prokaryotes > Bacteria > Bacteroidota > unclassified Sphingobacteriaceae)
Genes are placed on KEGG's reference pathway by orthology. The organism may not use every step.
Class: Metabolism > Metabolism of cofactors and vitamins

## Reactions
  2-Oxo-3-hydroxy-4-phosphobutanoate <=> O-Phospho-4-hydroxy-L-threonine. O-Phospho-4-hydroxy-L-threonine + 2-Oxoglutarate <=> 2-Oxo-3-hydroxy-4-phosphobutanoate + L-Glutamate (R05085, EC 2.6.1.52). Catalysed by phosphoserine aminotransferase: CA265_03895, CA265_09005.
  3-Amino-2-oxopropyl phosphate => Pyridoxine phosphate. 3-Amino-2-oxopropyl phosphate + 1-Deoxy-D-xylulose 5-phosphate <=> Pyridoxine phosphate + Orthophosphate + 2 H2O (R05838, EC 2.6.99.2). Catalysed by pyridoxine 5-phosphate synthase: CA265_25170.
  Pyridoxine phosphate => Pyridoxal phosphate. Pyridoxine phosphate + Oxygen <=> Hydrogen peroxide + Pyridoxal phosphate (R00278, EC 1.4.3.5). Catalysed by pyridoxamine 5'-phosphate oxidase: CA265_07720.
  O-Phospho-4-hydroxy-L-threonine => 4-Hydroxy-L-threonine. O-Phospho-4-hydroxy-L-threonine + H2O <=> 4-Hydroxy-L-threonine + Orthophosphate (R05086, EC 4.2.3.1). Catalysed by threonine synthase: CA265_23465.
  Pyridoxine <=> Pyridoxal. Pyridoxine + Oxygen <=> Pyridoxal + Hydrogen peroxide (R01711, EC 1.4.3.5). Catalysed by pyridoxamine 5'-phosphate oxidase: CA265_07720.
  Pyridoxamine phosphate => Pyridoxal phosphate. Pyridoxamine phosphate + H2O + Oxygen <=> Pyridoxal phosphate + Ammonia + Hydrogen peroxide (R00277, EC 1.4.3.5). Catalysed by pyridoxamine 5'-phosphate oxidase: CA265_07720.
  Pyridoxamine <=> Pyridoxal. Pyridoxamine + H2O + Oxygen <=> Pyridoxal + Ammonia + Hydrogen peroxide (R01710, EC 1.4.3.5). Catalysed by pyridoxamine 5'-phosphate oxidase: CA265_07720.
